Lipids in Spirosoma montaniterrae DY10
Subsystem of EMBL GEMs Spirosoma montaniterrae DY10, a genome-scale metabolic model of Spirosoma montaniterrae DY10. It holds 6 reactions and 6 genes.
The model file names no subsystems; reactions are grouped by the subsystem or pathway that their identifiers have in BiGG, VMH, KEGG or MetaCyc, so a group may be only a fragment of its pathway.

1. Acetyl CoA C acyltransferase  decanoyl CoA, EC 2.3.1.16
   Acetyl-CoA + Decanoyl CoA ⇌ 3-Oxododecanoyl-CoA + CoA  (cytosol)
   Genes: WP_077132664.1

2. Acetyl CoA C acyltransferase  dodecanoyl CoA
   Acetyl-CoA + Dodecanoyl CoA n C120CoA ⇌ 3-Oxotetradecanoyl-CoA + CoA  (cytosol)
   Genes: WP_077132664.1

3. Acyl CoA dehydrogenase  2 methylbutnoyl CoA, EC 1.3.99.2
   O2 + 2 2-Methylbutanoyl-CoA → 2 H2O + 2 Trans-2-Methylbut-2-enoyl-CoA  (cytosol)
   Genes: WP_077131387.1 or WP_077132665.1

4. Acyl CoA dehydrogenase  decanoyl CoA, EC 1.1.1, 1.3.99.3
   NAD+ + Decanoyl CoA ⇌ Trans-Dec-2-enoyl-CoA + H+ + NADH  (cytosol)
   Genes: WP_077129926.1 or WP_077133185.1

5. Acyl CoA dehydrogenase  dodecanoyl CoA
   NAD+ + Dodecanoyl CoA n C120CoA ⇌ H+ + NADH + Trans Dodec 2 enoyl CoA  (cytosol)
   Genes: WP_077129926.1 or WP_077133185.1

6. 3 hydroxyacyl CoA dehydrogenase
   NAD+ + 3-Hydroxy-2-methylpropanoate → H+ + NADH + S Methylmalonate semialdehyde  (cytosol)
   Genes: WP_077132725.1

Genes: WP_077132664.1, WP_077131387.1, WP_077132665.1, WP_077129926.1, WP_077133185.1, WP_077132725.1